Terpenoid backbone biosynthesis in Streptococcus oralis subsp tigurinus 2425
Subsystem of AGORA2 Streptococcus oralis subsp tigurinus 2425, a genome-scale metabolic model of Streptococcus oralis subsp tigurinus 2425, version 2.01. It holds 4 reactions and 1 gene.

1. Hexaprenyl-pyrophosphate-synthase, EC 2.5.1.83
   Farnesyl diphosphate + 3 Isopentenyl diphosphate => all-trans-Hexaprenyl diphosphate + 3 Diphosphate  (cytosol)

2. trans-hexaprenyltranstransferase, EC 2.5.1.30
   all-trans-Hexaprenyl diphosphate + Isopentenyl diphosphate => all-trans-Heptaprenyl diphosphate + Diphosphate  (cytosol)

3. all-trans-Heptaprenyltransferase, EC 2.5.1.90
   all-trans-Heptaprenyl diphosphate + Isopentenyl diphosphate => all-trans-Octaprenyl diphosphate + Diphosphate  (cytosol)

4. 2-C-methyl-D-erythritol 4-phosphate cytidylyltransferase, EC 2.7.7.60
   2-C-methyl-D-erythritol 4-phosphate + CTP + proton => 4-(cytidine 5-diphospho)-2-C-methyl-D-erythritol + Diphosphate  (cytosol)
   Genes: L697_RS15585